AGORA2 Sinobacterium caligoides DSM 100316: Fatty acid synthesis (part 2 of 2)
Organism: Sinobacterium caligoides DSM 100316
105 reactions and 39 genes.

52. 15-methyl-3-hydroxy-hexa-decanoyl-ACP hydro-lyase (3HAD15M16), EC 4.2.1.59
   15-methyl-3-hydroxy-hexa-decanoyl-ACP => 15-methyl-trans-hexa-dec-2-enoyl-ACP + H2O  (cytosol)

53. 15-methyl-trans-hexa-dec-2-enoyl-ACPNAD+ oxidoreductase (A-specific) (EAR15M16x), EC 1.3.1.9
   15-methyl-trans-hexa-dec-2-enoyl-ACP + H+ + NADH => 15-methyl-hexa-decanoyl-ACP + NAD+  (cytosol)

54. 3-oxoacyl-[acyl-carrier-protein] synthase (n-C12:0) (3OAS120), EC 2.3.1.41
   Decanoyl-ACP (n-C10:0ACP) + H+ + Malonyl-[acyl-carrier protein] => 3-Oxododecanoyl-[acyl-carrier protein] + acyl carrier protein + CO2  (cytosol)
   Genes: ((Sinobacterium_caligoides_DSM_100316__.RAST.CDS.553 or Sinobacterium_caligoides_DSM_100316__.RAST.CDS.2798) and Sinobacterium_caligoides_DSM_100316__.RAST.CDS.3442) or Sinobacterium_caligoides_DSM_100316__.RAST.CDS.4027

55. 3-oxoacyl-[acyl-carrier-protein] reductase (n-C12:0) (3OAR120), EC 1.1.1.100
   3-Oxododecanoyl-[acyl-carrier protein] + H+ + NADPH <=> (R)-3-Hydroxydodecanoyl-[acyl-carrier protein] + NADP+  (cytosol)
   Genes: Sinobacterium_caligoides_DSM_100316__.RAST.CDS.1620 or Sinobacterium_caligoides_DSM_100316__.RAST.CDS.1691 or Sinobacterium_caligoides_DSM_100316__.RAST.CDS.2206 or Sinobacterium_caligoides_DSM_100316__.RAST.CDS.1750 or Sinobacterium_caligoides_DSM_100316__.RAST.CDS.1650 or Sinobacterium_caligoides_DSM_100316__.RAST.CDS.994 or Sinobacterium_caligoides_DSM_100316__.RAST.CDS.92 or Sinobacterium_caligoides_DSM_100316__.RAST.CDS.1692 or Sinobacterium_caligoides_DSM_100316__.RAST.CDS.2427 or Sinobacterium_caligoides_DSM_100316__.RAST.CDS.3925 or Sinobacterium_caligoides_DSM_100316__.RAST.CDS.1163 or Sinobacterium_caligoides_DSM_100316__.RAST.CDS.1062 or Sinobacterium_caligoides_DSM_100316__.RAST.CDS.2800

56. 12-methyl-tridecanoyl-ACPmalonyl-[acyl-carrier-protein] C-acyltransferase (decarboxylating) (3OAS12M13), EC 2.3.1.41
   12-methyl-tridecanoyl-ACP + H+ + Malonyl-[acyl-carrier protein] => 14-methyl-3-oxo-pentadecanoyl-ACP + acyl carrier protein + CO2  (cytosol)
   Genes: Sinobacterium_caligoides_DSM_100316__.RAST.CDS.3442 and (Sinobacterium_caligoides_DSM_100316__.RAST.CDS.553 or Sinobacterium_caligoides_DSM_100316__.RAST.CDS.2798)

57. 14-methyl-3-oxo-pentadecanoyl-ACPNADP+ oxidoreductase (3OAR14M15), EC 1.1.1.100
   14-methyl-3-oxo-pentadecanoyl-ACP + H+ + NADPH <=> 14-methyl-3-hydroxy-pentadecanoyl-ACP + NADP+  (cytosol)
   Genes: Sinobacterium_caligoides_DSM_100316__.RAST.CDS.994 or Sinobacterium_caligoides_DSM_100316__.RAST.CDS.1692 or Sinobacterium_caligoides_DSM_100316__.RAST.CDS.92 or Sinobacterium_caligoides_DSM_100316__.RAST.CDS.1691 or Sinobacterium_caligoides_DSM_100316__.RAST.CDS.1620 or Sinobacterium_caligoides_DSM_100316__.RAST.CDS.1650 or Sinobacterium_caligoides_DSM_100316__.RAST.CDS.1750 or Sinobacterium_caligoides_DSM_100316__.RAST.CDS.2206 or Sinobacterium_caligoides_DSM_100316__.RAST.CDS.1062 or Sinobacterium_caligoides_DSM_100316__.RAST.CDS.2800 or Sinobacterium_caligoides_DSM_100316__.RAST.CDS.2427 or Sinobacterium_caligoides_DSM_100316__.RAST.CDS.3925 or Sinobacterium_caligoides_DSM_100316__.RAST.CDS.1163

58. 3-oxoacyl-[acyl-carrier-protein] synthase (n-C16:0) (3OAS160), EC 2.3.1.41
   H+ + Malonyl-[acyl-carrier protein] + Myristoyl-ACP (n-C14:0ACP) => 3-Oxohexadecanoyl-[acyl-carrier protein] + acyl carrier protein + CO2  (cytosol)
   Genes: (Sinobacterium_caligoides_DSM_100316__.RAST.CDS.3442 and (Sinobacterium_caligoides_DSM_100316__.RAST.CDS.553 or Sinobacterium_caligoides_DSM_100316__.RAST.CDS.2798)) or Sinobacterium_caligoides_DSM_100316__.RAST.CDS.4027

59. 3-oxoacyl-[acyl-carrier-protein] reductase (n-C16:0) (3OAR160), EC 1.1.1.100
   3-Oxohexadecanoyl-[acyl-carrier protein] + H+ + NADPH <=> R-3-hydroxypalmitoyl-[acyl-carrier protein] + NADP+  (cytosol)
   Genes: Sinobacterium_caligoides_DSM_100316__.RAST.CDS.1163 or Sinobacterium_caligoides_DSM_100316__.RAST.CDS.3925 or Sinobacterium_caligoides_DSM_100316__.RAST.CDS.2427 or Sinobacterium_caligoides_DSM_100316__.RAST.CDS.2800 or Sinobacterium_caligoides_DSM_100316__.RAST.CDS.1062 or Sinobacterium_caligoides_DSM_100316__.RAST.CDS.1750 or Sinobacterium_caligoides_DSM_100316__.RAST.CDS.2206 or Sinobacterium_caligoides_DSM_100316__.RAST.CDS.1650 or Sinobacterium_caligoides_DSM_100316__.RAST.CDS.1620 or Sinobacterium_caligoides_DSM_100316__.RAST.CDS.1691 or Sinobacterium_caligoides_DSM_100316__.RAST.CDS.92 or Sinobacterium_caligoides_DSM_100316__.RAST.CDS.1692 or Sinobacterium_caligoides_DSM_100316__.RAST.CDS.994

60. 3-oxoacyl-[acyl-carrier-protein] synthase (n-C18:0) (3OAS180), EC 2.3.1.41
   H+ + Malonyl-[acyl-carrier protein] + Palmitoyl-ACP (n-C16:0ACP) => 3-Oxooctadecanoyl-[acyl-carrier protein] + acyl carrier protein + CO2  (cytosol)
   Genes: (Sinobacterium_caligoides_DSM_100316__.RAST.CDS.553 or Sinobacterium_caligoides_DSM_100316__.RAST.CDS.2798) and Sinobacterium_caligoides_DSM_100316__.RAST.CDS.3442

61. 3-oxoacyl-[acyl-carrier-protein] reductase (n-C18:0) (3OAR180), EC 1.1.1.100
   3-Oxooctadecanoyl-[acyl-carrier protein] + H+ + NADPH <=> (R)-3-Hydroxyoctadecanoyl-[acyl-carrier protein] + NADP+  (cytosol)
   Genes: Sinobacterium_caligoides_DSM_100316__.RAST.CDS.994 or Sinobacterium_caligoides_DSM_100316__.RAST.CDS.1692 or Sinobacterium_caligoides_DSM_100316__.RAST.CDS.92 or Sinobacterium_caligoides_DSM_100316__.RAST.CDS.1691 or Sinobacterium_caligoides_DSM_100316__.RAST.CDS.1620 or Sinobacterium_caligoides_DSM_100316__.RAST.CDS.1650 or Sinobacterium_caligoides_DSM_100316__.RAST.CDS.1750 or Sinobacterium_caligoides_DSM_100316__.RAST.CDS.2206 or Sinobacterium_caligoides_DSM_100316__.RAST.CDS.1062 or Sinobacterium_caligoides_DSM_100316__.RAST.CDS.2800 or Sinobacterium_caligoides_DSM_100316__.RAST.CDS.2427 or Sinobacterium_caligoides_DSM_100316__.RAST.CDS.1163 or Sinobacterium_caligoides_DSM_100316__.RAST.CDS.3925

62. 2-methylpropionyl-ACPmalonyl-[acyl-carrier-protein] C-acyltransferase (decarboxylating) (3OAS2M3), EC 2.3.1.41
   2-methylpropionyl-ACP,isobutyryl-ACP + H+ + Malonyl-[acyl-carrier protein] => 4-methyl-3-oxo-pentanoyl-ACP + acyl carrier protein + CO2  (cytosol)
   Genes: Sinobacterium_caligoides_DSM_100316__.RAST.CDS.3442 and (Sinobacterium_caligoides_DSM_100316__.RAST.CDS.553 or Sinobacterium_caligoides_DSM_100316__.RAST.CDS.2798)

63. 4-methyl-3-oxo-pentanoyl-ACPNADP+ oxidoreductase (3OAR4M5), EC 1.1.1.100
   4-methyl-3-oxo-pentanoyl-ACP + H+ + NADPH <=> 4-methyl-3-hydroxy-pentanoyl-ACP + NADP+  (cytosol)
   Genes: Sinobacterium_caligoides_DSM_100316__.RAST.CDS.1620 or Sinobacterium_caligoides_DSM_100316__.RAST.CDS.1691 or Sinobacterium_caligoides_DSM_100316__.RAST.CDS.1750 or Sinobacterium_caligoides_DSM_100316__.RAST.CDS.2206 or Sinobacterium_caligoides_DSM_100316__.RAST.CDS.1650 or Sinobacterium_caligoides_DSM_100316__.RAST.CDS.994 or Sinobacterium_caligoides_DSM_100316__.RAST.CDS.92 or Sinobacterium_caligoides_DSM_100316__.RAST.CDS.1692 or Sinobacterium_caligoides_DSM_100316__.RAST.CDS.2427 or Sinobacterium_caligoides_DSM_100316__.RAST.CDS.3925 or Sinobacterium_caligoides_DSM_100316__.RAST.CDS.1163 or Sinobacterium_caligoides_DSM_100316__.RAST.CDS.1062 or Sinobacterium_caligoides_DSM_100316__.RAST.CDS.2800

64. 3-methylbutanoyl-ACPmalonyl-[acyl-carrier-protein] C-acyltransferase (decarboxylating) (3OAS3M4), EC 2.3.1.41
   3-methylbutanoyl-ACP,isovaleryl-ACP + H+ + Malonyl-[acyl-carrier protein] => 5-methyl-3-oxo-hexanoyl-ACP + acyl carrier protein + CO2  (cytosol)
   Genes: (Sinobacterium_caligoides_DSM_100316__.RAST.CDS.553 or Sinobacterium_caligoides_DSM_100316__.RAST.CDS.2798) and Sinobacterium_caligoides_DSM_100316__.RAST.CDS.3442

65. 5-methyl-3-oxo-hexanoyl-ACPNADP+ oxidoreductase (3OAR5M6), EC 1.1.1.100
   5-methyl-3-oxo-hexanoyl-ACP + H+ + NADPH <=> 5-methyl-3-hydroxy-hexanoyl-ACP + NADP+  (cytosol)
   Genes: Sinobacterium_caligoides_DSM_100316__.RAST.CDS.1692 or Sinobacterium_caligoides_DSM_100316__.RAST.CDS.92 or Sinobacterium_caligoides_DSM_100316__.RAST.CDS.994 or Sinobacterium_caligoides_DSM_100316__.RAST.CDS.1650 or Sinobacterium_caligoides_DSM_100316__.RAST.CDS.2206 or Sinobacterium_caligoides_DSM_100316__.RAST.CDS.1750 or Sinobacterium_caligoides_DSM_100316__.RAST.CDS.1691 or Sinobacterium_caligoides_DSM_100316__.RAST.CDS.1620 or Sinobacterium_caligoides_DSM_100316__.RAST.CDS.2800 or Sinobacterium_caligoides_DSM_100316__.RAST.CDS.1062 or Sinobacterium_caligoides_DSM_100316__.RAST.CDS.3925 or Sinobacterium_caligoides_DSM_100316__.RAST.CDS.1163 or Sinobacterium_caligoides_DSM_100316__.RAST.CDS.2427

66. 5-methyl-3-hydroxy-hexanoyl-ACP hydro-lyase (3HAD5M6), EC 4.2.1.59
   5-methyl-3-hydroxy-hexanoyl-ACP => 5-methyl-trans-hex-2-enoyl-ACP + H2O  (cytosol)

67. 5-methyl-trans-hex-2-enoyl-ACPNAD+ oxidoreductase (A-specific) (EAR5M6x), EC 1.3.1.9
   5-methyl-trans-hex-2-enoyl-ACP + H+ + NADH => 5-methyl-hexanoyl-ACP + NAD+  (cytosol)

68. 5-methyl-hexanoyl-ACPmalonyl-[acyl-carrier-protein] C-acyltransferase (decarboxylating) (3OAS5M6), EC 2.3.1.41
   5-methyl-hexanoyl-ACP + H+ + Malonyl-[acyl-carrier protein] => 7-methyl-3-oxo-octanoyl-ACP + acyl carrier protein + CO2  (cytosol)
   Genes: (Sinobacterium_caligoides_DSM_100316__.RAST.CDS.553 or Sinobacterium_caligoides_DSM_100316__.RAST.CDS.2798) and Sinobacterium_caligoides_DSM_100316__.RAST.CDS.3442

69. 7-methyl-3-oxo-octanoyl-ACPNADP+ oxidoreductase (3OAR7M8), EC 1.1.1.100
   7-methyl-3-oxo-octanoyl-ACP + H+ + NADPH <=> 7-methyl-3-hydroxy-octanoyl-ACP + NADP+  (cytosol)
   Genes: Sinobacterium_caligoides_DSM_100316__.RAST.CDS.1620 or Sinobacterium_caligoides_DSM_100316__.RAST.CDS.1691 or Sinobacterium_caligoides_DSM_100316__.RAST.CDS.2206 or Sinobacterium_caligoides_DSM_100316__.RAST.CDS.1750 or Sinobacterium_caligoides_DSM_100316__.RAST.CDS.1650 or Sinobacterium_caligoides_DSM_100316__.RAST.CDS.994 or Sinobacterium_caligoides_DSM_100316__.RAST.CDS.92 or Sinobacterium_caligoides_DSM_100316__.RAST.CDS.1692 or Sinobacterium_caligoides_DSM_100316__.RAST.CDS.2427 or Sinobacterium_caligoides_DSM_100316__.RAST.CDS.1163 or Sinobacterium_caligoides_DSM_100316__.RAST.CDS.3925 or Sinobacterium_caligoides_DSM_100316__.RAST.CDS.1062 or Sinobacterium_caligoides_DSM_100316__.RAST.CDS.2800

70. 7-methyl-3-hydroxy-octanoyl-ACP hydro-lyase (3HAD7M8), EC 4.2.1.59
   7-methyl-3-hydroxy-octanoyl-ACP => 7-methyl-trans-oct-2-enoyl-ACP + H2O  (cytosol)

71. 7-methyl-trans-oct-2-enoyl-ACPNAD+ oxidoreductase (A-specific) (EAR7M8x), EC 1.3.1.9
   7-methyl-trans-oct-2-enoyl-ACP + H+ + NADH => 7-methyl-octanoyl-ACP + NAD+  (cytosol)

72. 7-methyl-octanoyl-ACPmalonyl-[acyl-carrier-protein] C-acyltransferase (decarboxylating) (3OAS7M8), EC 2.3.1.41
   7-methyl-octanoyl-ACP + H+ + Malonyl-[acyl-carrier protein] => 9-methyl-3-oxo-decanoyl-ACP + acyl carrier protein + CO2  (cytosol)
   Genes: Sinobacterium_caligoides_DSM_100316__.RAST.CDS.3442 and (Sinobacterium_caligoides_DSM_100316__.RAST.CDS.553 or Sinobacterium_caligoides_DSM_100316__.RAST.CDS.2798)

73. 9-methyl-3-oxo-decanoyl-ACPNADP+ oxidoreductase (3OAR9M10), EC 1.1.1.100
   9-methyl-3-oxo-decanoyl-ACP + H+ + NADPH <=> 9-methyl-3-hydroxy-decanoyl-ACP + NADP+  (cytosol)
   Genes: Sinobacterium_caligoides_DSM_100316__.RAST.CDS.2800 or Sinobacterium_caligoides_DSM_100316__.RAST.CDS.1062 or Sinobacterium_caligoides_DSM_100316__.RAST.CDS.1163 or Sinobacterium_caligoides_DSM_100316__.RAST.CDS.3925 or Sinobacterium_caligoides_DSM_100316__.RAST.CDS.2427 or Sinobacterium_caligoides_DSM_100316__.RAST.CDS.92 or Sinobacterium_caligoides_DSM_100316__.RAST.CDS.1692 or Sinobacterium_caligoides_DSM_100316__.RAST.CDS.994 or Sinobacterium_caligoides_DSM_100316__.RAST.CDS.1750 or Sinobacterium_caligoides_DSM_100316__.RAST.CDS.2206 or Sinobacterium_caligoides_DSM_100316__.RAST.CDS.1650 or Sinobacterium_caligoides_DSM_100316__.RAST.CDS.1620 or Sinobacterium_caligoides_DSM_100316__.RAST.CDS.1691

74. 9-methyl-3-hydroxy-decanoyl-ACP hydro-lyase (3HAD9M10), EC 4.2.1.59
   9-methyl-3-hydroxy-decanoyl-ACP => 9-methyl-trans-dec-2-enoyl-ACP + H2O  (cytosol)

75. 9-methyl-trans-dec-2-enoyl-ACPNAD+ oxidoreductase (A-specific) (EAR9M10x), EC 1.3.1.9
   9-methyl-trans-dec-2-enoyl-ACP + H+ + NADH => 9-methyl-decanoyl-ACP + NAD+  (cytosol)

76. 9-methyl-decanoyl-ACPmalonyl-[acyl-carrier-protein] C-acyltransferase (decarboxylating) (3OAS9M10), EC 2.3.1.41
   9-methyl-decanoyl-ACP + H+ + Malonyl-[acyl-carrier protein] => 11-methyl-3-oxo-dodecanoyl-ACP + acyl carrier protein + CO2  (cytosol)
   Genes: Sinobacterium_caligoides_DSM_100316__.RAST.CDS.3442 and (Sinobacterium_caligoides_DSM_100316__.RAST.CDS.553 or Sinobacterium_caligoides_DSM_100316__.RAST.CDS.2798)

77. 11-methyl-3-oxo-dodecanoyl-ACPNADP+ oxidoreductase (3OAR11M12), EC 1.1.1.100
   11-methyl-3-oxo-dodecanoyl-ACP + H+ + NADPH <=> 11-methyl-3-hydroxy-dodecanoyl-ACP + NADP+  (cytosol)
   Genes: Sinobacterium_caligoides_DSM_100316__.RAST.CDS.2206 or Sinobacterium_caligoides_DSM_100316__.RAST.CDS.1750 or Sinobacterium_caligoides_DSM_100316__.RAST.CDS.1650 or Sinobacterium_caligoides_DSM_100316__.RAST.CDS.1620 or Sinobacterium_caligoides_DSM_100316__.RAST.CDS.1691 or Sinobacterium_caligoides_DSM_100316__.RAST.CDS.92 or Sinobacterium_caligoides_DSM_100316__.RAST.CDS.1692 or Sinobacterium_caligoides_DSM_100316__.RAST.CDS.994 or Sinobacterium_caligoides_DSM_100316__.RAST.CDS.3925 or Sinobacterium_caligoides_DSM_100316__.RAST.CDS.1163 or Sinobacterium_caligoides_DSM_100316__.RAST.CDS.2427 or Sinobacterium_caligoides_DSM_100316__.RAST.CDS.2800 or Sinobacterium_caligoides_DSM_100316__.RAST.CDS.1062

78. 11-methyl-3-hydroxy-dodecanoyl-ACP hydro-lyase (3HAD11M12), EC 4.2.1.59
   11-methyl-3-hydroxy-dodecanoyl-ACP => 11-methyl-trans-dodec-2-enoyl-ACP + H2O  (cytosol)

79. 11-methyl-trans-dodec-2-enoyl-ACPNAD+ oxidoreductase (A-specific) (EAR11M12x), EC 1.3.1.9
   11-methyl-trans-dodec-2-enoyl-ACP + H+ + NADH => 11-methyl-dodecanoyl-ACP + NAD+  (cytosol)

80. 4-methyl-3-oxo-hexanoyl-ACPmalonyl-[acyl-carrier-protein] C-acyltransferase (decarboxylating) (3OAS4M3O6), EC 2.3.1.41
   2-methylbutanoyl-ACP,2-methylbutyryl-ACP + H+ + Malonyl-[acyl-carrier protein] => 4-methyl-3-oxo-hexanoyl-ACP + acyl carrier protein + CO2  (cytosol)
   Genes: (Sinobacterium_caligoides_DSM_100316__.RAST.CDS.2798 or Sinobacterium_caligoides_DSM_100316__.RAST.CDS.553) and Sinobacterium_caligoides_DSM_100316__.RAST.CDS.3442

81. 4-methyl-3-oxo-hexanoyl-ACPNADP+ oxidoreductase (3OAR4M6), EC 1.1.1.100
   4-methyl-3-oxo-hexanoyl-ACP + H+ + NADPH <=> 4-methyl-3-hydroxy-hexanoyl-ACP + NADP+  (cytosol)
   Genes: Sinobacterium_caligoides_DSM_100316__.RAST.CDS.92 or Sinobacterium_caligoides_DSM_100316__.RAST.CDS.1692 or Sinobacterium_caligoides_DSM_100316__.RAST.CDS.994 or Sinobacterium_caligoides_DSM_100316__.RAST.CDS.1750 or Sinobacterium_caligoides_DSM_100316__.RAST.CDS.2206 or Sinobacterium_caligoides_DSM_100316__.RAST.CDS.1650 or Sinobacterium_caligoides_DSM_100316__.RAST.CDS.1620 or Sinobacterium_caligoides_DSM_100316__.RAST.CDS.1691 or Sinobacterium_caligoides_DSM_100316__.RAST.CDS.2800 or Sinobacterium_caligoides_DSM_100316__.RAST.CDS.1062 or Sinobacterium_caligoides_DSM_100316__.RAST.CDS.1163 or Sinobacterium_caligoides_DSM_100316__.RAST.CDS.3925 or Sinobacterium_caligoides_DSM_100316__.RAST.CDS.2427

82. 4-methyl-3-hydroxy-hexanoyl-ACP hydro-lyase (3HAD4M6), EC 4.2.1.59
   4-methyl-3-hydroxy-hexanoyl-ACP => 4-methyl-trans-hex-2-enoyl-ACP + H2O  (cytosol)

83. 4-methyl-trans-hex-2-enoyl-ACPNAD+ oxidoreductase (A-specific) (EAR4M6x), EC 1.3.1.9
   4-methyl-trans-hex-2-enoyl-ACP + H+ + NADH => 4-methyl-hexanoyl-ACP + NAD+  (cytosol)

84. 4-methyl-hexanoyl-ACPmalonyl-[acyl-carrier-protein] C-acyltransferase (decarboxylating) (3OAS4M6), EC 2.3.1.41
   4-methyl-hexanoyl-ACP + H+ + Malonyl-[acyl-carrier protein] => 6-methyl-3-oxo-octanoyl-ACP + acyl carrier protein + CO2  (cytosol)
   Genes: (Sinobacterium_caligoides_DSM_100316__.RAST.CDS.553 or Sinobacterium_caligoides_DSM_100316__.RAST.CDS.2798) and Sinobacterium_caligoides_DSM_100316__.RAST.CDS.3442

85. 6-methyl-3-oxo-octanoyl-ACPNADP+ oxidoreductase (3OAR6M8), EC 1.1.1.100
   6-methyl-3-oxo-octanoyl-ACP + H+ + NADPH <=> 6-methyl-3-hydroxy-octanoyl-ACP + NADP+  (cytosol)
   Genes: Sinobacterium_caligoides_DSM_100316__.RAST.CDS.1691 or Sinobacterium_caligoides_DSM_100316__.RAST.CDS.1620 or Sinobacterium_caligoides_DSM_100316__.RAST.CDS.1650 or Sinobacterium_caligoides_DSM_100316__.RAST.CDS.2206 or Sinobacterium_caligoides_DSM_100316__.RAST.CDS.1750 or Sinobacterium_caligoides_DSM_100316__.RAST.CDS.994 or Sinobacterium_caligoides_DSM_100316__.RAST.CDS.1692 or Sinobacterium_caligoides_DSM_100316__.RAST.CDS.92 or Sinobacterium_caligoides_DSM_100316__.RAST.CDS.2427 or Sinobacterium_caligoides_DSM_100316__.RAST.CDS.3925 or Sinobacterium_caligoides_DSM_100316__.RAST.CDS.1163 or Sinobacterium_caligoides_DSM_100316__.RAST.CDS.1062 or Sinobacterium_caligoides_DSM_100316__.RAST.CDS.2800

86. 6-methyl-3-hydroxy-octanoyl-ACP hydro-lyase (3HAD6M8), EC 4.2.1.59
   6-methyl-3-hydroxy-octanoyl-ACP => 6-methyl-trans-oct-2-enoyl-ACP + H2O  (cytosol)

87. 6-methyl-trans-oct-2-enoyl-ACPNAD+ oxidoreductase (A-specific) (EAR6M8x), EC 1.3.1.9
   6-methyl-trans-oct-2-enoyl-ACP + H+ + NADH => 6-methyl-octanoyl-ACP + NAD+  (cytosol)

88. 6-methyl-octanoyl-ACPmalonyl-[acyl-carrier-protein] C-acyltransferase (decarboxylating) (3OAS6M8), EC 2.3.1.41
   6-methyl-octanoyl-ACP + H+ + Malonyl-[acyl-carrier protein] => 8-methyl-3-oxo-decanoyl-ACP + acyl carrier protein + CO2  (cytosol)
   Genes: Sinobacterium_caligoides_DSM_100316__.RAST.CDS.3442 and (Sinobacterium_caligoides_DSM_100316__.RAST.CDS.553 or Sinobacterium_caligoides_DSM_100316__.RAST.CDS.2798)

89. 8-methyl-3-oxo-decanoyl-ACPNADP+ oxidoreductase (3OAR8M10), EC 1.1.1.100
   8-methyl-3-oxo-decanoyl-ACP + H+ + NADPH <=> 8-methyl-3-hydroxy-decanoyl-ACP + NADP+  (cytosol)
   Genes: Sinobacterium_caligoides_DSM_100316__.RAST.CDS.1620 or Sinobacterium_caligoides_DSM_100316__.RAST.CDS.1691 or Sinobacterium_caligoides_DSM_100316__.RAST.CDS.2206 or Sinobacterium_caligoides_DSM_100316__.RAST.CDS.1750 or Sinobacterium_caligoides_DSM_100316__.RAST.CDS.1650 or Sinobacterium_caligoides_DSM_100316__.RAST.CDS.994 or Sinobacterium_caligoides_DSM_100316__.RAST.CDS.92 or Sinobacterium_caligoides_DSM_100316__.RAST.CDS.1692 or Sinobacterium_caligoides_DSM_100316__.RAST.CDS.2427 or Sinobacterium_caligoides_DSM_100316__.RAST.CDS.1163 or Sinobacterium_caligoides_DSM_100316__.RAST.CDS.3925 or Sinobacterium_caligoides_DSM_100316__.RAST.CDS.1062 or Sinobacterium_caligoides_DSM_100316__.RAST.CDS.2800

90. 8-methyl-3-hydroxy-decanoyl-ACP hydro-lyase (3HAD8M10), EC 4.2.1.59
   8-methyl-3-hydroxy-decanoyl-ACP => 8-methyl-trans-dec-2-enoyl-ACP + H2O  (cytosol)

91. 8-methyl-trans-dec-2-enoyl-ACPNAD+ oxidoreductase (A-specific) (EAR8M10x), EC 1.3.1.9
   8-methyl-trans-dec-2-enoyl-ACP + H+ + NADH => 8-methyl-decanoyl-ACP + NAD+  (cytosol)

92. 8-methyl-decanoyl-ACPmalonyl-[acyl-carrier-protein] C-acyltransferase (decarboxylating) (3OAS8M10), EC 2.3.1.41
   8-methyl-decanoyl-ACP + H+ + Malonyl-[acyl-carrier protein] => 10-methyl-3-oxo-dodecanoyl-ACP + acyl carrier protein + CO2  (cytosol)
   Genes: (Sinobacterium_caligoides_DSM_100316__.RAST.CDS.553 or Sinobacterium_caligoides_DSM_100316__.RAST.CDS.2798) and Sinobacterium_caligoides_DSM_100316__.RAST.CDS.3442

93. 10-methyl-3-oxo-dodecanoyl-ACPNADP+ oxidoreductase (3OAR10M12), EC 1.1.1.100
   10-methyl-3-oxo-dodecanoyl-ACP + H+ + NADPH <=> 10-methyl-3-hydroxy-dodecanoyl-ACP + NADP+  (cytosol)
   Genes: Sinobacterium_caligoides_DSM_100316__.RAST.CDS.1062 or Sinobacterium_caligoides_DSM_100316__.RAST.CDS.2800 or Sinobacterium_caligoides_DSM_100316__.RAST.CDS.2427 or Sinobacterium_caligoides_DSM_100316__.RAST.CDS.1163 or Sinobacterium_caligoides_DSM_100316__.RAST.CDS.3925 or Sinobacterium_caligoides_DSM_100316__.RAST.CDS.994 or Sinobacterium_caligoides_DSM_100316__.RAST.CDS.92 or Sinobacterium_caligoides_DSM_100316__.RAST.CDS.1692 or Sinobacterium_caligoides_DSM_100316__.RAST.CDS.1620 or Sinobacterium_caligoides_DSM_100316__.RAST.CDS.1691 or Sinobacterium_caligoides_DSM_100316__.RAST.CDS.2206 or Sinobacterium_caligoides_DSM_100316__.RAST.CDS.1750 or Sinobacterium_caligoides_DSM_100316__.RAST.CDS.1650

94. 4-methyl-pentanoyl-ACPmalonyl-[acyl-carrier-protein] C-acyltransferase (decarboxylating) (3OAS4M5), EC 2.3.1.41
   4-methyl-pentanoyl-ACP + H+ + Malonyl-[acyl-carrier protein] => 6-methyl-3-oxo-heptanoyl-ACP + acyl carrier protein + CO2  (cytosol)
   Genes: (Sinobacterium_caligoides_DSM_100316__.RAST.CDS.553 or Sinobacterium_caligoides_DSM_100316__.RAST.CDS.2798) and Sinobacterium_caligoides_DSM_100316__.RAST.CDS.3442

95. 6-methyl-3-oxo-heptanoyl-ACPNADP+ oxidoreductase (3OAR6M7), EC 1.1.1.100
   6-methyl-3-oxo-heptanoyl-ACP + H+ + NADPH <=> 6-methyl-3-hydroxy-heptanoyl-ACP + NADP+  (cytosol)
   Genes: Sinobacterium_caligoides_DSM_100316__.RAST.CDS.2206 or Sinobacterium_caligoides_DSM_100316__.RAST.CDS.1750 or Sinobacterium_caligoides_DSM_100316__.RAST.CDS.1650 or Sinobacterium_caligoides_DSM_100316__.RAST.CDS.1620 or Sinobacterium_caligoides_DSM_100316__.RAST.CDS.1691 or Sinobacterium_caligoides_DSM_100316__.RAST.CDS.92 or Sinobacterium_caligoides_DSM_100316__.RAST.CDS.1692 or Sinobacterium_caligoides_DSM_100316__.RAST.CDS.994 or Sinobacterium_caligoides_DSM_100316__.RAST.CDS.1163 or Sinobacterium_caligoides_DSM_100316__.RAST.CDS.3925 or Sinobacterium_caligoides_DSM_100316__.RAST.CDS.2427 or Sinobacterium_caligoides_DSM_100316__.RAST.CDS.2800 or Sinobacterium_caligoides_DSM_100316__.RAST.CDS.1062

96. 3-oxoacyl-[acyl-carrier-protein] synthase (n-C6:0) (3OAS60), EC 2.3.1.41
   Butyryl-ACP (n-C4:0ACP) + H+ + Malonyl-[acyl-carrier protein] => 3-Oxohexanoyl-[acyl-carrier protein] + acyl carrier protein + CO2  (cytosol)
   Genes: (Sinobacterium_caligoides_DSM_100316__.RAST.CDS.3442 and (Sinobacterium_caligoides_DSM_100316__.RAST.CDS.553 or Sinobacterium_caligoides_DSM_100316__.RAST.CDS.2798)) or Sinobacterium_caligoides_DSM_100316__.RAST.CDS.4027

97. 3-oxoacyl-[acyl-carrier-protein] reductase (n-C6:0) (3OAR60), EC 1.1.1.100
   3-Oxohexanoyl-[acyl-carrier protein] + H+ + NADPH <=> (R)-3-Hydroxyhexanoyl-[acyl-carrier protein] + NADP+  (cytosol)
   Genes: Sinobacterium_caligoides_DSM_100316__.RAST.CDS.1620 or Sinobacterium_caligoides_DSM_100316__.RAST.CDS.1691 or Sinobacterium_caligoides_DSM_100316__.RAST.CDS.2206 or Sinobacterium_caligoides_DSM_100316__.RAST.CDS.1750 or Sinobacterium_caligoides_DSM_100316__.RAST.CDS.1650 or Sinobacterium_caligoides_DSM_100316__.RAST.CDS.994 or Sinobacterium_caligoides_DSM_100316__.RAST.CDS.92 or Sinobacterium_caligoides_DSM_100316__.RAST.CDS.1692 or Sinobacterium_caligoides_DSM_100316__.RAST.CDS.2427 or Sinobacterium_caligoides_DSM_100316__.RAST.CDS.1163 or Sinobacterium_caligoides_DSM_100316__.RAST.CDS.3925 or Sinobacterium_caligoides_DSM_100316__.RAST.CDS.1062 or Sinobacterium_caligoides_DSM_100316__.RAST.CDS.2800

98. 6-methyl-heptanoyl-ACPmalonyl-[acyl-carrier-protein] C-acyltransferase (decarboxylating) (3OAS6M7), EC 2.3.1.41
   6-methyl-heptanoyl-ACP + H+ + Malonyl-[acyl-carrier protein] => 8-methyl-3-oxo-nonanoyl-ACP + acyl carrier protein + CO2  (cytosol)
   Genes: Sinobacterium_caligoides_DSM_100316__.RAST.CDS.3442 and (Sinobacterium_caligoides_DSM_100316__.RAST.CDS.553 or Sinobacterium_caligoides_DSM_100316__.RAST.CDS.2798)

99. 8-methyl-3-oxo-nonanoyl-ACPNADP+ oxidoreductase (3OAR8M9), EC 1.1.1.100
   8-methyl-3-oxo-nonanoyl-ACP + H+ + NADPH <=> 8-methyl-3-hydroxy-nonanoyl-ACP + NADP+  (cytosol)
   Genes: Sinobacterium_caligoides_DSM_100316__.RAST.CDS.1163 or Sinobacterium_caligoides_DSM_100316__.RAST.CDS.3925 or Sinobacterium_caligoides_DSM_100316__.RAST.CDS.2427 or Sinobacterium_caligoides_DSM_100316__.RAST.CDS.2800 or Sinobacterium_caligoides_DSM_100316__.RAST.CDS.1062 or Sinobacterium_caligoides_DSM_100316__.RAST.CDS.1650 or Sinobacterium_caligoides_DSM_100316__.RAST.CDS.2206 or Sinobacterium_caligoides_DSM_100316__.RAST.CDS.1750 or Sinobacterium_caligoides_DSM_100316__.RAST.CDS.1691 or Sinobacterium_caligoides_DSM_100316__.RAST.CDS.1620 or Sinobacterium_caligoides_DSM_100316__.RAST.CDS.1692 or Sinobacterium_caligoides_DSM_100316__.RAST.CDS.92 or Sinobacterium_caligoides_DSM_100316__.RAST.CDS.994

100. 3-oxoacyl-[acyl-carrier-protein] synthase (n-C8:0) (3OAS80), EC 2.3.1.41
   H+ + Hexanoyl-ACP (n-C6:0ACP) + Malonyl-[acyl-carrier protein] => 3-Oxooctanoyl-[acyl-carrier protein] + acyl carrier protein + CO2  (cytosol)
   Genes: ((Sinobacterium_caligoides_DSM_100316__.RAST.CDS.553 or Sinobacterium_caligoides_DSM_100316__.RAST.CDS.2798) and Sinobacterium_caligoides_DSM_100316__.RAST.CDS.3442) or Sinobacterium_caligoides_DSM_100316__.RAST.CDS.4027

101. 3-oxoacyl-[acyl-carrier-protein] reductase (n-C8:0) (3OAR80), EC 1.1.1.100
   3-Oxooctanoyl-[acyl-carrier protein] + H+ + NADPH <=> (R)-3-Hydroxyoctanoyl-[acyl-carrier protein] + NADP+  (cytosol)
   Genes: Sinobacterium_caligoides_DSM_100316__.RAST.CDS.1062 or Sinobacterium_caligoides_DSM_100316__.RAST.CDS.2800 or Sinobacterium_caligoides_DSM_100316__.RAST.CDS.2427 or Sinobacterium_caligoides_DSM_100316__.RAST.CDS.1163 or Sinobacterium_caligoides_DSM_100316__.RAST.CDS.3925 or Sinobacterium_caligoides_DSM_100316__.RAST.CDS.994 or Sinobacterium_caligoides_DSM_100316__.RAST.CDS.1692 or Sinobacterium_caligoides_DSM_100316__.RAST.CDS.92 or Sinobacterium_caligoides_DSM_100316__.RAST.CDS.1691 or Sinobacterium_caligoides_DSM_100316__.RAST.CDS.1620 or Sinobacterium_caligoides_DSM_100316__.RAST.CDS.1650 or Sinobacterium_caligoides_DSM_100316__.RAST.CDS.2206 or Sinobacterium_caligoides_DSM_100316__.RAST.CDS.1750

102. 8-methyl-nonanoyl-ACPmalonyl-[acyl-carrier-protein] C-acyltransferase (decarboxylating) (3OAS8M9), EC 2.3.1.41
   8-methyl-nonanoyl-ACP + H+ + Malonyl-[acyl-carrier protein] => 10-methyl-3-oxo-undecanoyl-ACP + acyl carrier protein + CO2  (cytosol)
   Genes: (Sinobacterium_caligoides_DSM_100316__.RAST.CDS.553 or Sinobacterium_caligoides_DSM_100316__.RAST.CDS.2798) and Sinobacterium_caligoides_DSM_100316__.RAST.CDS.3442

103. 10-methyl-3-oxo-undecanoyl-ACPNADP+ oxidoreductase (3OAR10M11), EC 1.1.1.100
   10-methyl-3-oxo-undecanoyl-ACP + H+ + NADPH <=> 10-methyl-3-hydroxy-undecanoyl-ACP + NADP+  (cytosol)
   Genes: Sinobacterium_caligoides_DSM_100316__.RAST.CDS.2427 or Sinobacterium_caligoides_DSM_100316__.RAST.CDS.1163 or Sinobacterium_caligoides_DSM_100316__.RAST.CDS.3925 or Sinobacterium_caligoides_DSM_100316__.RAST.CDS.1062 or Sinobacterium_caligoides_DSM_100316__.RAST.CDS.2800 or Sinobacterium_caligoides_DSM_100316__.RAST.CDS.1691 or Sinobacterium_caligoides_DSM_100316__.RAST.CDS.1620 or Sinobacterium_caligoides_DSM_100316__.RAST.CDS.1650 or Sinobacterium_caligoides_DSM_100316__.RAST.CDS.1750 or Sinobacterium_caligoides_DSM_100316__.RAST.CDS.2206 or Sinobacterium_caligoides_DSM_100316__.RAST.CDS.994 or Sinobacterium_caligoides_DSM_100316__.RAST.CDS.1692 or Sinobacterium_caligoides_DSM_100316__.RAST.CDS.92

104. beta-ketoacyl-ACP synthase (KAS14), EC 2.3.1.41
   Acetyl-ACP + H+ + Malonyl-[acyl-carrier protein] => acyl carrier protein + Acetoacetyl-ACP + CO2  (cytosol)
   Genes: ((Sinobacterium_caligoides_DSM_100316__.RAST.CDS.553 or Sinobacterium_caligoides_DSM_100316__.RAST.CDS.2798) and Sinobacterium_caligoides_DSM_100316__.RAST.CDS.3442) or Sinobacterium_caligoides_DSM_100316__.RAST.CDS.4027

105. 3-oxoacyl-[acyl-carrier-protein] reductase (n-C4:0) (3OAR40), EC 1.1.1.100
   Acetoacetyl-ACP + H+ + NADPH <=> (3R)-3-Hydroxyacyl-[acyl-carrier protein] + NADP+  (cytosol)
   Genes: Sinobacterium_caligoides_DSM_100316__.RAST.CDS.1062 or Sinobacterium_caligoides_DSM_100316__.RAST.CDS.2800 or Sinobacterium_caligoides_DSM_100316__.RAST.CDS.2427 or Sinobacterium_caligoides_DSM_100316__.RAST.CDS.1163 or Sinobacterium_caligoides_DSM_100316__.RAST.CDS.3925 or Sinobacterium_caligoides_DSM_100316__.RAST.CDS.994 or Sinobacterium_caligoides_DSM_100316__.RAST.CDS.1692 or Sinobacterium_caligoides_DSM_100316__.RAST.CDS.92 or Sinobacterium_caligoides_DSM_100316__.RAST.CDS.1691 or Sinobacterium_caligoides_DSM_100316__.RAST.CDS.1620 or Sinobacterium_caligoides_DSM_100316__.RAST.CDS.1650 or Sinobacterium_caligoides_DSM_100316__.RAST.CDS.2206 or Sinobacterium_caligoides_DSM_100316__.RAST.CDS.1750